Vesicle trafficking > post-Golgi trafficking > vesicle tethering > RAB5-RAB7-dependent pathway > RAB5 nucleotide exchange factor (VPS9)
Musa acuminata, MapMan bin assignment (PLAZA 5.0)

Identifier: 22.3.4.5.2
Parent bin: Vesicle trafficking > post-Golgi trafficking > vesicle tethering > RAB5-RAB7-dependent pathway

Genes assigned to this bin (3):
- Ma08_g17640
- Ma03_g22050
- Ma06_g19870
